L-phenylalanine biosynthesis in Altererythrobacter epoxidivorans

Class: Amino-acid biosynthesis. Proteins placed by automatic annotation (unreviewed entries).

Sub-pathway: phenylpyruvate from prephenate
Step 1 of 1: prephenate dehydratase (EC 4.2.1.51). Genes: AMC99_00294 (A0A0M4M626)
  prephenate + H(+) = 3-phenylpyruvate + CO2 + H2O [RHEA:21648]
